Organism: Mus musculus (translated from human by orthology)
Modification: phosphorylation
Evidence: text mining, prediction, high-throughput screens or automatic expansion of pathway diagrams; not curated as such by hand; the effect may be indirect

Proteins and sites reported downstream:
- [this protein]: Ser336 [REACH; PMID 31735643]

Upstream protein: Me1
Protein name: NADP-dependent malic enzyme